Riboflavin biosynthesis in Flavobacterium beibuense

Class: Cofactor biosynthesis. Proteins placed by automatic annotation (unreviewed entries).

Sub-pathway: 2-hydroxy-3-oxobutyl phosphate from D-ribulose 5-phosphate
Step 1 of 1: 3,4-dihydroxy-2-butanone-4-phosphate synthase (EC 4.1.99.12). Genes: ribB (NU09_0622, A0A444WGJ2)
  D-ribulose 5-phosphate = (2S)-2-hydroxy-3-oxobutyl phosphate + formate + H(+) [RHEA:18457]

Sub-pathway: 5-amino-6-(D-ribitylamino)uracil from GTP
Step 2 of 4: diaminohydroxyphosphoribosylaminopyrimidine deaminase (EC 3.5.4.26); 5-amino-6-(5-phosphoribosylamino)uracil reductase (EC 1.1.1.193). Genes: NU09_0304 (A0A444WJ56)
  2,5-diamino-6-hydroxy-4-(5-phosphoribosylamino)-pyrimidine + H2O + H(+) = 5-amino-6-(5-phospho-D-ribosylamino)uracil + NH4(+) [RHEA:21868]
  5-amino-6-(5-phospho-D-ribitylamino)uracil + NADP(+) = 5-amino-6-(5-phospho-D-ribosylamino)uracil + NADPH + H(+) [RHEA:17845]

Sub-pathway: riboflavin from 2-hydroxy-3-oxobutyl phosphate and 5-amino-6-(D-ribitylamino)uracil
Step 1 of 2: 6,7-dimethyl-8-ribityllumazine synthase (EC 2.5.1.78). Genes: ribH (NU09_0265, A0A444WII1)
  (2S)-2-hydroxy-3-oxobutyl phosphate + 5-amino-6-(D-ribitylamino)uracil = 6,7-dimethyl-8-(1-D-ribityl)lumazine + phosphate + 2 H2O + H(+) [RHEA:26152]
